Secondary metabolism > phenolics > flavonoid biosynthesis > aurones > aureusidin synthase
Sequoiadendron giganteum, MapMan bin assignment (PLAZA 5.0)

Identifier: 9.2.2.8.1
Parent bin: Secondary metabolism > phenolics > flavonoid biosynthesis > aurones

Genes assigned to this bin (20):
SEGI_24487, SEGI_40954, SEGI_14677, SEGI_24426, SEGI_03142, SEGI_30434, SEGI_41561, SEGI_05048, SEGI_10260, SEGI_01758, SEGI_32400, SEGI_06787, SEGI_29755, SEGI_10651, SEGI_06768, SEGI_21331, SEGI_22506, SEGI_16555, SEGI_40890, SEGI_35899
